# Galactose metabolism - Lolium perenne (perennial ryegrass)
KEGG pathway lper00052
Organism: Lolium perenne (perennial ryegrass) (Eukaryotes > Plants > Monocots > Grass family)
The steps and any description are KEGG's general ones. This genome's genes are matched to them by orthology.
Class: Metabolism > Carbohydrate metabolism

[Galactose degradation, Leloir pathway, galactose => alpha-D-glucose-1P (module M00632, partly present)]
(1) D-Galactose <=> alpha-D-Galactose (R10619, EC 5.1.3.3). Catalysed by aldose 1-epimerase: 127293366, 127306183, 127326175, 127332305, 127335101, 127335102, 127335103, 127335104, 127335105, 127335106, 127335107.
(2) alpha-D-Galactose => alpha-D-Galactose 1-phosphate. Reaction R01092. No gene is listed for this step.
(3) alpha-D-Galactose 1-phosphate + UDP-glucose <=> UDP-alpha-D-galactose + D-Glucose 1-phosphate. UDP-glucose + alpha-D-Galactose 1-phosphate <=> D-Glucose 1-phosphate + UDP-alpha-D-galactose (R00955, EC 2.7.7.12). Catalysed by UDPglucose--hexose-1-phosphate uridylyltransferase: 127323484.
(4) UDP-alpha-D-galactose <=> UDP-glucose. UDP-glucose <=> UDP-alpha-D-galactose (R00291, EC 5.1.3.2). Catalysed by UDP-glucose 4-epimerase: 127300661, 127300861, 127302532, 127327937.

[Further reactions]
- D-Tagatose 6-phosphate <=> D-Tagatose 1,6-bisphosphate. D-Tagatose 6-phosphate + ATP <=> D-Tagatose 1,6-bisphosphate + ADP (R03236, EC 2.7.1.11). Catalysed by 6-phosphofructokinase 1: 127295467, 127301205, 127301588, 127301680, 127311251, 127326533, 127335207, 127341515, 127343784.
- D-Tagatose 6-phosphate <=> D-Tagatose 1,6-bisphosphate. CTP + D-Tagatose 6-phosphate <=> CDP + D-Tagatose 1,6-bisphosphate (R03237, EC 2.7.1.11). Catalysed by 6-phosphofructokinase 1: 127295467, 127301205, 127301588, 127301680, 127311251, 127326533, 127335207, 127341515, 127343784.
- D-Tagatose 6-phosphate <=> D-Tagatose 1,6-bisphosphate. UTP + D-Tagatose 6-phosphate <=> UDP + D-Tagatose 1,6-bisphosphate (R03238, EC 2.7.1.11). Catalysed by 6-phosphofructokinase 1: 127295467, 127301205, 127301588, 127301680, 127311251, 127326533, 127335207, 127341515, 127343784.
- D-Tagatose 6-phosphate <=> D-Tagatose 1,6-bisphosphate. ITP + D-Tagatose 6-phosphate <=> IDP + D-Tagatose 1,6-bisphosphate (R03239, EC 2.7.1.11). Catalysed by 6-phosphofructokinase 1: 127295467, 127301205, 127301588, 127301680, 127311251, 127326533, 127335207, 127341515, 127343784.
- alpha-D-Galactose 1-phosphate <=> UDP-alpha-D-galactose. UTP + alpha-D-Galactose 1-phosphate <=> Diphosphate + UDP-alpha-D-galactose (R00502, EC 2.7.7.64). Catalysed by UDP-sugar pyrophosphorylase: 127312522, 127324064.
- Lactose => alpha-D-Glucose + D-Galactose. Lactose + H2O <=> alpha-D-Glucose + D-Galactose (R01678, EC 3.2.1.23). Catalysed by beta-galactosidase: 127345818; beta-galactosidase: 127325058.
- alpha-D-Glucose <=> alpha-D-Glucose 6-phosphate. ATP + alpha-D-Glucose <=> ADP + alpha-D-Glucose 6-phosphate (R01786, EC 2.7.1.1). Catalysed by hexokinase: 127295296, 127299167, 127308758, 127325964, 127326633, 127330934, 127341524, 127343638, 127343804, 127345678, 139829740.
- Galactan => D-Galactose. Galactan + H2O <=> D-Galactose + Galactan (R01105, EC 3.2.1.23). Catalysed by beta-galactosidase: 127345818.
- UDP-alpha-D-galactose => alpha-D-Galactosyl-(1->3)-1D-myo-inositol. UDP-alpha-D-galactose + myo-Inositol <=> UDP + alpha-D-Galactosyl-(1->3)-1D-myo-inositol (R01192, EC 2.4.1.123). Catalysed by inositol 3-alpha-galactosyltransferase: 127295541, 127331431, 127331432, 127331709, 127339094.
- alpha-D-Galactosyl-(1->3)-1D-myo-inositol <=> D-Galactose + myo-Inositol. alpha-D-Galactosyl-(1->3)-1D-myo-inositol + H2O <=> myo-Inositol + D-Galactose (R01194, EC 3.2.1.22). Catalysed by alpha-galactosidase: 127301916, 127301976, 127301986, 127303726, 127322487, 127331507, 127333586.
- Sucrose + alpha-D-Galactosyl-(1->3)-1D-myo-inositol => Raffinose. alpha-D-Galactosyl-(1->3)-1D-myo-inositol + Sucrose <=> myo-Inositol + Raffinose (R02411, EC 2.4.1.82). Catalysed by raffinose synthase: 127293915, 127316953, 127318034, 127341208, 139829693.
- Raffinose => Sucrose. Raffinose + H2O <=> D-Galactose + Sucrose (R01103, EC 3.2.1.22). Catalysed by alpha-galactosidase: 127301916, 127301976, 127301986, 127303726, 127322487, 127331507, 127333586.
- Sucrose => D-Glucose + D-Fructose. Sucrose + H2O <=> D-Fructose + D-Glucose (R00801, EC 3.2.1.20, 3.2.1.26). Catalysed by alpha-glucosidase: 127312099, 127312105, 127312106, 127312107, 127312108, 127348632; beta-fructofuranosidase: 127292971, 127308356, 127308358, 127334603, 127334743, 127334744, 127335749, 127336737; beta-fructofuranosidase: 127294201, 127295547, 127308611, 127327001, 127334536, 127334629, 127334873.
- Raffinose => Melibiose. Raffinose + H2O <=> Melibiose + D-Fructose (R02410, EC 3.2.1.26). Catalysed by beta-fructofuranosidase: 127292971, 127308356, 127308358, 127334603, 127334743, 127334744, 127335749, 127336737; beta-fructofuranosidase: 127294201, 127295547, 127308611, 127327001, 127334536, 127334629, 127334873.
- Melibiose => D-Galactose + D-Glucose. Melibiose + H2O <=> D-Galactose + D-Glucose (R01101, EC 3.2.1.22). Catalysed by alpha-galactosidase: 127301916, 127301976, 127301986, 127303726, 127322487, 127331507, 127333586.
- Raffinose => Stachyose. alpha-D-Galactosyl-(1->3)-1D-myo-inositol + Raffinose <=> myo-Inositol + Stachyose (R03418, EC 2.4.1.67). Catalysed by stachyose synthetase: 127327949.
- Stachyose => D-Galactose + Raffinose. Stachyose + H2O <=> Raffinose + D-Galactose (R03634, EC 3.2.1.22). Catalysed by alpha-galactosidase: 127301916, 127301976, 127301986, 127303726, 127322487, 127331507, 127333586.
- Stachyose => D-Gal alpha 1->6D-Gal alpha 1->6D-Glucose. Stachyose + H2O <=> D-Gal alpha 1->6D-Gal alpha 1->6D-Glucose + D-Fructose (R03635, EC 3.2.1.26). Catalysed by beta-fructofuranosidase: 127292971, 127308356, 127308358, 127334603, 127334743, 127334744, 127335749, 127336737; beta-fructofuranosidase: 127294201, 127295547, 127308611, 127327001, 127334536, 127334629, 127334873.
- D-Gal alpha 1->6D-Gal alpha 1->6D-Glucose => Melibiose + D-Galactose. D-Gal alpha 1->6D-Gal alpha 1->6D-Glucose + H2O <=> D-Galactose + Melibiose (R05549, EC 3.2.1.22). Catalysed by alpha-galactosidase: 127301916, 127301976, 127301986, 127303726, 127322487, 127331507, 127333586.
- D-Glucose 1-phosphate <=> UDP-glucose. UTP + D-Glucose 1-phosphate <=> Diphosphate + UDP-glucose (R00289, EC 2.7.7.64, 2.7.7.9). Catalysed by UTP--glucose-1-phosphate uridylyltransferase: 127308797, 127325905; UDP-sugar pyrophosphorylase: 127312522, 127324064.
- D-Glucose 1-phosphate <=> alpha-D-Glucose 6-phosphate (R00959, EC 5.4.2.2). Catalysed by phosphoglucomutase: 127293177, 127303631.
- 3-beta-D-Galactosyl-sn-glycerol <=> Glycerol + D-Galactose. 3-beta-D-Galactosyl-sn-glycerol + H2O <=> D-Galactose + Glycerol (R01104, EC 3.2.1.22). Catalysed by alpha-galactosidase: 127301916, 127301976, 127301986, 127303726, 127322487, 127331507, 127333586.
- Epimelibiose <=> D-Mannose + D-Galactose. Epimelibiose + H2O <=> D-Mannose + D-Galactose (R01329, EC 3.2.1.22). Catalysed by alpha-galactosidase: 127301916, 127301976, 127301986, 127303726, 127322487, 127331507, 127333586.
- Melibiitol <=> D-Sorbitol + D-Galactose. Melibiitol + H2O <=> D-Sorbitol + D-Galactose (R02926, EC 3.2.1.22). Catalysed by alpha-galactosidase: 127301916, 127301976, 127301986, 127303726, 127322487, 127331507, 127333586.
